Gluconeogenesis in Falcunculus frontatus

Class: Carbohydrate biosynthesis. Proteins placed by automatic annotation (unreviewed entries).

Member: phosphoenolpyruvate carboxykinase (GTP) (EC 4.1.1.32). Genes: Pck1 (FALFRO_R05017, A0A7K6KUZ0)
  oxaloacetate + GTP = phosphoenolpyruvate + GDP + CO2 [RHEA:10388]
  L-seryl-[protein] + GTP = O-phospho-L-seryl-[protein] + GDP + H(+) [RHEA:64020]
Member: fructose-bisphosphatase (EC 3.1.3.11). Genes: Fbp1 (FALFRO_R01237, A0A7K6L3I5), Fbp2 (FALFRO_R01238, A0A7K6L5P1)
  beta-D-fructose 1,6-bisphosphate + H2O = beta-D-fructose 6-phosphate + phosphate [RHEA:11064]
Member: glucose-6-phosphatase (EC 3.1.3.9). Genes: G6pc2 (FALFRO_R04519, A0A7K6KXA6), G6pc (FALFRO_R00163, A0A7K6L7E4)
  D-glucose 6-phosphate + H2O = D-glucose + phosphate [RHEA:16689]
Member: triose-phosphate isomerase (EC 5.3.1.1); methylglyoxal synthase (EC 4.2.3.3). Genes: Tpi1 (FALFRO_R01898, A0A7K6LQB5)
  D-glyceraldehyde 3-phosphate = dihydroxyacetone phosphate [RHEA:18585]
  dihydroxyacetone phosphate = methylglyoxal + phosphate [RHEA:17937]
